Organism: Chara braunii

Inferred computationally, by protein orthology, from the curated rice pathway; names of forms and residue numbers follow that pathway's proteins.

Steps:

Reaction 1: chlorophyllide a+phytyl-PP->chlorophyll a+diphosphate
Inputs: chlorophyllide a + phytyl-PP
Outputs: chlorophyll a + PPi
Location: plastid stroma
Catalyst: CBR_g38410, chlorophyll synthetase activity (EC 2.5.1.62)
Where:
  phytyl-PP = (E)-3,7,11,15-tetramethylhexadec-2-en-1-yl diphosphate

Genes (1): CBR_g38410

Name of the pathway: Chlorophyll a biosynthesis I
Plant Reactome R-CBA-1119412

Parent pathway: Cofactor biosyntheses